A KEGG organism pathway
Organism: Pseudoalteromonas piscicida (Prokaryotes > Bacteria > other Gammaproteobacteria > Pseudoalteromonas)
Derived from the reference map by orthology, which does not show that the pathway is active here.

## Reaction sequence 1
Step 1: Phosphoenolpyruvate + D-Erythrose 4-phosphate => 2-Dehydro-3-deoxy-D-arabino-heptonate 7-phosphate. Phosphoenolpyruvate + D-Erythrose 4-phosphate + H2O <=> 2-Dehydro-3-deoxy-D-arabino-heptonate 7-phosphate + Orthophosphate (R01826, EC 2.5.1.54). Catalysed by 3-deoxy-7-phosphoheptulonate synthase: B1L02_20750.
Step 2: 2-Dehydro-3-deoxy-D-arabino-heptonate 7-phosphate => 3-Dehydroquinate. 2-Dehydro-3-deoxy-D-arabino-heptonate 7-phosphate <=> 3-Dehydroquinate + Orthophosphate (R03083, EC 4.2.3.4). Catalysed by 3-dehydroquinate synthase: B1L02_15555.
Step 3: 3-Dehydroquinate <=> 3-Dehydroshikimate. 3-Dehydroquinate <=> 3-Dehydroshikimate + H2O (R03084, EC 4.2.1.10). Catalysed by 3-dehydroquinate dehydratase II: aroQ (B1L02_15200).
Step 4: 3-Dehydroshikimate <=> Shikimate. Shikimate + NADP+ <=> 3-Dehydroshikimate + NADPH + H+ (R02413, EC 1.1.1.25). Catalysed by shikimate dehydrogenase: B1L02_00145.
Step 5: Shikimate => Shikimate 3-phosphate. ATP + Shikimate <=> ADP + Shikimate 3-phosphate (R02412, EC 2.7.1.71). Catalysed by shikimate kinase: B1L02_15560.
Step 6: Shikimate 3-phosphate <=> 5-O-(1-Carboxyvinyl)-3-phosphoshikimate. Phosphoenolpyruvate + Shikimate 3-phosphate <=> Orthophosphate + 5-O-(1-Carboxyvinyl)-3-phosphoshikimate (R03460, EC 2.5.1.19). Catalysed by 3-phosphoshikimate 1-carboxyvinyltransferase: aroA (B1L02_07980).
Step 7: 5-O-(1-Carboxyvinyl)-3-phosphoshikimate => Chorismate. 5-O-(1-Carboxyvinyl)-3-phosphoshikimate <=> Chorismate + Orthophosphate (R01714, EC 4.2.3.5). Catalysed by chorismate synthase: B1L02_05165.

## Reaction sequence 2
Step 1: Chorismate => Anthranilate. Chorismate + Ammonia <=> Anthranilate + Pyruvate + H2O (R00985, EC 4.1.3.27). Catalysed by anthranilate synthase component I: B1L02_07005; anthranilate synthase component II: B1L02_07000, B1L02_15515. Alternatively: Chorismate + L-Glutamine <=> Anthranilate + Pyruvate + L-Glutamate (R00986, EC 4.1.3.27). Catalysed by anthranilate synthase component I: B1L02_07005; anthranilate synthase component II: B1L02_07000, B1L02_15515.
Step 2: Anthranilate <=> N-(5-Phospho-D-ribosyl)anthranilate. N-(5-Phospho-D-ribosyl)anthranilate + Diphosphate <=> Anthranilate + 5-Phospho-alpha-D-ribose 1-diphosphate (R01073, EC 2.4.2.18). Catalysed by anthranilate phosphoribosyltransferase: trpD (B1L02_06995).
Step 3: N-(5-Phospho-D-ribosyl)anthranilate <=> 1-(2-Carboxyphenylamino)-1-deoxy-D-ribulose 5-phosphate (R03509, EC 5.3.1.24). Catalysed by indole-3-glycerol phosphate synthase / phosphoribosylanthranilate isomerase: B1L02_06990.
Step 4: 1-(2-Carboxyphenylamino)-1-deoxy-D-ribulose 5-phosphate <=> Indoleglycerol phosphate. 1-(2-Carboxyphenylamino)-1-deoxy-D-ribulose 5-phosphate <=> Indoleglycerol phosphate + CO2 + H2O (R03508, EC 4.1.1.48). Catalysed by indole-3-glycerol phosphate synthase / phosphoribosylanthranilate isomerase: B1L02_06990.
Step 5: Indoleglycerol phosphate <=> L-Tryptophan. L-Serine + Indoleglycerol phosphate <=> L-Tryptophan + D-Glyceraldehyde 3-phosphate + H2O (R02722, EC 4.2.1.20). Catalysed by tryptophan synthase alpha chain: B1L02_06980; tryptophan synthase beta chain: trpB (B1L02_06985).

## Reaction sequence 3
Step 1: Chorismate <=> Prephenate (R01715, EC 5.4.99.5). Catalysed by chorismate mutase / prephenate dehydratase: B1L02_05070; chorismate mutase / prephenate dehydrogenase: tyrA (B1L02_04940).
Step 2: Prephenate => Phenylpyruvate. Prephenate <=> Phenylpyruvate + H2O + CO2 (R01373, EC 4.2.1.51). Catalysed by chorismate mutase / prephenate dehydratase: B1L02_05070.
Step 3: Phenylpyruvate <=> L-Phenylalanine. L-Phenylalanine + 2-Oxoglutarate <=> Phenylpyruvate + L-Glutamate (R00694, EC 2.6.1.1, 2.6.1.9). Catalysed by aspartate aminotransferase: B1L02_05100; histidinol-phosphate aminotransferase: hisC (B1L02_05860), B1L02_20480.

## Reaction sequence 4
Step 1: Chorismate <=> Prephenate. Reaction R01715 (B1L02_05070, tyrA), as in step 1 of reaction sequence 3.
Step 2: Prephenate <=> 3-(4-Hydroxyphenyl)pyruvate. Prephenate + NAD+ <=> 3-(4-Hydroxyphenyl)pyruvate + CO2 + NADH + H+ (R01728, EC 1.3.1.12). Catalysed by chorismate mutase / prephenate dehydrogenase: tyrA.
Step 3: 3-(4-Hydroxyphenyl)pyruvate <=> L-Tyrosine. L-Tyrosine + 2-Oxoglutarate <=> 3-(4-Hydroxyphenyl)pyruvate + L-Glutamate (R00734, EC 2.6.1.1, 2.6.1.9). Catalysed by aspartate aminotransferase: B1L02_05100; histidinol-phosphate aminotransferase: hisC, B1L02_20480.

## Further reactions
- L-Arogenate => L-Phenylalanine. L-Arogenate <=> L-Phenylalanine + H2O + CO2 (R00691, EC 4.2.1.51). Catalysed by chorismate mutase / prephenate dehydratase: B1L02_05070.
- Indoleglycerol phosphate <=> Indole. Indoleglycerol phosphate <=> Indole + D-Glyceraldehyde 3-phosphate (R02340, EC 4.2.1.20). Catalysed by tryptophan synthase alpha chain: B1L02_06980; tryptophan synthase beta chain: trpB.
- Indole => L-Tryptophan. L-Serine + Indole <=> L-Tryptophan + H2O (R00674, EC 4.2.1.20). Catalysed by tryptophan synthase alpha chain: B1L02_06980; tryptophan synthase beta chain: trpB.
- L-Phenylalanine => L-Tyrosine. Tetrahydrobiopterin + L-Phenylalanine + Oxygen <=> Dihydrobiopterin + L-Tyrosine + H2O (R01795, EC 1.14.16.1). Catalysed by phenylalanine-4-hydroxylase: B1L02_05315.

This pathway is Phenylalanine, tyrosine and tryptophan biosynthesis - Pseudoalteromonas piscicida.
KEGG pathway ppis00400
Class: Metabolism > Amino acid metabolism

## Modules complete in this genome
- Shikimate pathway, phosphoenolpyruvate + erythrose-4P => chorismate (M00022)
- Tryptophan biosynthesis, chorismate => tryptophan (M00023)
